Organism: Thiosulfativibrio zosterae. Proteins placed by automatic annotation (unreviewed entries).

Sub-pathway: GDP-L-fucose from GDP-alpha-D-mannose
Step 2 of 2: GDP-L-fucose synthase (EC 1.1.1.271). Genes: wbcJ (THMIRHAT_22420, A0A6F8PQY7)
  GDP-beta-L-fucose + NADP(+) = GDP-4-dehydro-alpha-D-rhamnose + NADPH + H(+) [RHEA:18885]

Pathway: GDP-L-fucose biosynthesis via de novo pathway (nucleotide-sugar biosynthesis) in Thiosulfativibrio zosterae.
